# Galactose metabolism - Nannospalax galili (Upper Galilee mountains blind mole rat)
KEGG pathway ngi00052
Organism: Nannospalax galili (Upper Galilee mountains blind mole rat) (Eukaryotes > Animals > Mammals > Rodents)
The steps and any description are KEGG's general ones. This genome's genes are matched to them by orthology.
Class: Metabolism > Carbohydrate metabolism

[Galactose degradation, Leloir pathway, galactose => alpha-D-glucose-1P (module M00632, complete in this genome)]
1) D-Galactose <=> alpha-D-Galactose (R10619, EC 5.1.3.3). Catalysed by aldose 1-epimerase: Galm (103732807).
2) alpha-D-Galactose => alpha-D-Galactose 1-phosphate. ATP + alpha-D-Galactose <=> ADP + alpha-D-Galactose 1-phosphate (R01092, EC 2.7.1.6). Catalysed by galactokinase: Galk1 (103732718).
3) alpha-D-Galactose 1-phosphate + UDP-glucose <=> UDP-alpha-D-galactose + D-Glucose 1-phosphate. UDP-glucose + alpha-D-Galactose 1-phosphate <=> D-Glucose 1-phosphate + UDP-alpha-D-galactose (R00955, EC 2.7.7.12). Catalysed by UDPglucose--hexose-1-phosphate uridylyltransferase: Galt (103741563).
4) UDP-alpha-D-galactose <=> UDP-glucose. UDP-glucose <=> UDP-alpha-D-galactose (R00291, EC 5.1.3.2). Catalysed by UDP-glucose 4-epimerase: Gale (103746419).

[Further reactions]
  D-Galactose <=> Galactitol. D-Galactose + NADH + H+ <=> Galactitol + NAD+ (R01093, EC 1.1.1.21). Catalysed by aldehyde reductase: Akr1b10 (103736560), Akr1b1 (103736561).
  D-Tagatose 6-phosphate <=> D-Tagatose 1,6-bisphosphate. D-Tagatose 6-phosphate + ATP <=> D-Tagatose 1,6-bisphosphate + ADP (R03236, EC 2.7.1.11). Catalysed by 6-phosphofructokinase 1: 108489982, Pfkm (103740624), Pfkp (103736246), Pfkl (103729352).
  D-Tagatose 6-phosphate <=> D-Tagatose 1,6-bisphosphate. CTP + D-Tagatose 6-phosphate <=> CDP + D-Tagatose 1,6-bisphosphate (R03237, EC 2.7.1.11). Catalysed by 6-phosphofructokinase 1: 108489982, Pfkm, Pfkp, Pfkl.
  D-Tagatose 6-phosphate <=> D-Tagatose 1,6-bisphosphate. UTP + D-Tagatose 6-phosphate <=> UDP + D-Tagatose 1,6-bisphosphate (R03238, EC 2.7.1.11). Catalysed by 6-phosphofructokinase 1: 108489982, Pfkm, Pfkp, Pfkl.
  D-Tagatose 6-phosphate <=> D-Tagatose 1,6-bisphosphate. ITP + D-Tagatose 6-phosphate <=> IDP + D-Tagatose 1,6-bisphosphate (R03239, EC 2.7.1.11). Catalysed by 6-phosphofructokinase 1: 108489982, Pfkm, Pfkp, Pfkl.
  D-Galactose <=> Galactitol. D-Galactose + NADPH + H+ <=> Galactitol + NADP+ (R01095, EC 1.1.1.21). Catalysed by aldehyde reductase: Akr1b10, Akr1b1.
  UDP-alpha-D-galactose => Lactose. UDP-alpha-D-galactose + D-Glucose <=> UDP + Lactose (R00503, EC 2.4.1.22). Catalysed by alpha-lactalbumin: Lalba (103750554); beta-1,4-galactosyltransferase 1: B4galt1 (103741594); beta-1,4-galactosyltransferase 2: B4galt2 (103743868).
  Lactose => alpha-D-Glucose + D-Galactose. Lactose + H2O <=> alpha-D-Glucose + D-Galactose (R01678, EC 3.2.1.108, 3.2.1.23). Catalysed by lactase-phlorizin hydrolase: Lct (103734619); beta-galactosidase: Glb1 (103734471).
  alpha-D-Glucose <=> alpha-D-Glucose 6-phosphate. ATP + alpha-D-Glucose <=> ADP + alpha-D-Glucose 6-phosphate (R01786, EC 2.7.1.1, 2.7.1.2). Catalysed by hexokinase: Hk3 (103745389), Hk2 (103726981), Hkdc1 (103729733), Hk1 (103729731); glucokinase: Gck (103734982).
  alpha-D-Glucose 6-phosphate <=> alpha-D-Glucose. alpha-D-Glucose 6-phosphate + H2O <=> alpha-D-Glucose + Orthophosphate (R01788, EC 3.1.3.9). Catalysed by glucose-6-phosphatase: G6pc3 (103738281), G6pc1 (103735922).
  alpha-D-Galactosyl-(1->3)-1D-myo-inositol <=> D-Galactose + myo-Inositol. alpha-D-Galactosyl-(1->3)-1D-myo-inositol + H2O <=> myo-Inositol + D-Galactose (R01194, EC 3.2.1.22). Catalysed by alpha-galactosidase: Gla (103746196).
  Raffinose => Sucrose. Raffinose + H2O <=> D-Galactose + Sucrose (R01103, EC 3.2.1.22). Catalysed by alpha-galactosidase: Gla.
  Sucrose => D-Glucose + D-Fructose. Sucrose + H2O <=> D-Fructose + D-Glucose (R00801, EC 3.2.1.10, 3.2.1.20, 3.2.1.48). Catalysed by sucrase-isomaltase: Si (103731721); maltase-glucoamylase: Mgam2 (103724791), Mgam (103726140); lysosomal alpha-glucosidase: Gaa (103730596); neutral alpha-glucosidase C: Ganc (103744950).
  Melibiose => D-Galactose + D-Glucose. Melibiose + H2O <=> D-Galactose + D-Glucose (R01101, EC 3.2.1.22). Catalysed by alpha-galactosidase: Gla.
  Stachyose => D-Galactose + Raffinose. Stachyose + H2O <=> Raffinose + D-Galactose (R03634, EC 3.2.1.22). Catalysed by alpha-galactosidase: Gla.
  D-Gal alpha 1->6D-Gal alpha 1->6D-Glucose => Melibiose + D-Galactose. D-Gal alpha 1->6D-Gal alpha 1->6D-Glucose + H2O <=> D-Galactose + Melibiose (R05549, EC 3.2.1.22). Catalysed by alpha-galactosidase: Gla.
  D-Glucose 1-phosphate <=> UDP-glucose. UTP + D-Glucose 1-phosphate <=> Diphosphate + UDP-glucose (R00289, EC 2.7.7.9). Catalysed by UTP--glucose-1-phosphate uridylyltransferase: Ugp2 (103748092).
  D-Glucose 1-phosphate <=> alpha-D-Glucose 6-phosphate (R00959, EC 5.4.2.2). Catalysed by phosphoglucomutase: Pgm1 (103732479); phosphoglucomutase / phosphopentomutase: Pgm2 (103734333).
  3-beta-D-Galactosyl-sn-glycerol <=> Glycerol + D-Galactose. 3-beta-D-Galactosyl-sn-glycerol + H2O <=> D-Galactose + Glycerol (R01104, EC 3.2.1.22). Catalysed by alpha-galactosidase: Gla.
  Epimelibiose <=> D-Mannose + D-Galactose. Epimelibiose + H2O <=> D-Mannose + D-Galactose (R01329, EC 3.2.1.22). Catalysed by alpha-galactosidase: Gla.
  Melibiitol <=> D-Sorbitol + D-Galactose. Melibiitol + H2O <=> D-Sorbitol + D-Galactose (R02926, EC 3.2.1.22). Catalysed by alpha-galactosidase: Gla.

[Compounds on the reference map, across all species]
UDP-glucose; D-Glucose; UDP-alpha-D-galactose; D-Fructose 6-phosphate; Sucrose; D-Fructose; D-Glucose 1-phosphate; Glycerone phosphate; Glycerol; D-Glyceraldehyde 3-phosphate; D-Galactose; myo-Inositol; D-Mannose; Lactose; alpha-D-Glucose; alpha-D-Galactose 1-phosphate; Raffinose; D-Glyceraldehyde; alpha-D-Glucose 6-phosphate; D-Sorbitol; D-Tagatose; D-Galactonate; alpha-D-Galactose; D-Tagatose 6-phosphate; D-Galactose 6-phosphate; N-Acetyl-D-galactosamine; 2-Dehydro-3-deoxy-D-galactonate; alpha-D-Galactosyl-(1->3)-1D-myo-inositol; 2-Dehydro-3-deoxy-6-phospho-D-galactonate; Stachyose; Galactitol; D-Galactosamine; D-Galactono-1,5-lactone; D-Galactono-1,4-lactone; UDP-alpha-D-galactofuranose; D-Tagatose 1,6-bisphosphate; Lactose 6'-phosphate; Melibiitol; Epimelibiose; 3-beta-D-Galactosyl-sn-glycerol; Melibiose; D-Gal alpha 1->6D-Gal alpha 1->6D-Glucose; Galactan; Galactitol 1-phosphate; N-Acetyl-D-galactosamine 6-phosphate; D-Galactosamine 6-phosphate

[Modules complete in this genome]
  Galactose degradation, Leloir pathway, galactose => alpha-D-glucose-1P (M00632)
  UDP-Gal biosynthesis, Gal => UDP-Gal (M00554)

[Related pathways]
  Glycolysis / Gluconeogenesis; Pentose phosphate pathway; Pentose and glucuronate interconversions; Fructose and mannose metabolism; Amino sugar and nucleotide sugar metabolism
